One subsystem of EMBL GEMs Halobacillus mangrovi KTB 131, a genome-scale metabolic model of Halobacillus mangrovi KTB 131: 18 reactions and 23 genes.
The model file names no subsystems; reactions are grouped by the subsystem or pathway that their identifiers have in BiGG, VMH, KEGG or MetaCyc, so a group may be only a fragment of its pathway.

- D-Erythrose 4-phosphate + H2O + Phosphoenolpyruvate => 2-Dehydro-3-deoxy-D-arabino-heptonate 7-phosphate + Phosphate in the cytosol. 3-deoxy-D-arabino-heptulosonate 7-phosphate synthetase (EC 2.5.1.54), encoded by WP_085029252.1.
- 2-Dehydro-3-deoxy-D-arabino-heptonate 7-phosphate => 3-Dehydroquinate + Phosphate in the cytosol. 3-dehydroquinate synthase (EC 4.2.3.4), encoded by WP_085029547.1 or WP_085029724.1.
- 3-Dehydroquinate => 3-Dehydroshikimate + H2O in the cytosol. 3-dehydroquinate dehydratase, irreversible (EC 4.2.1.10), encoded by WP_085029559.1.
- 3-Dehydroshikimate + H+ + NADPH <=> NADP+ + Shikimate in the cytosol. Shikimate dehydrogenase (EC 1.1.1.282), encoded by WP_085029466.1.
- ATP + Shikimate => ADP + H+ + Shikimate 5-phosphate in the cytosol. Shikimate kinase (EC 2.7.1.71), encoded by WP_085029547.1.
- Phosphoenolpyruvate + Shikimate 5-phosphate <=> 5-O-(1-Carboxyvinyl)-3-phosphoshikimate + Phosphate in the cytosol. 3-phosphoshikimate 1-carboxyvinyltransferase (EC 2.5.1.19), encoded by WP_085029728.1.
- 5-O-(1-Carboxyvinyl)-3-phosphoshikimate => Chorismate + Phosphate in the cytosol. Chorismate synthase (EC 4.2.3.5), encoded by WP_085029723.1.
- Chorismate + L-Glutamine => Anthranilate + L-Glutamate + H+ + Pyruvate in the cytosol. Anthranilate synthase (EC 4.1.3.27), encoded by WP_085027844.1 or WP_085028801.1 or (WP_085030772.1 and WP_085030778.1).
- Anthranilate + 5-Phospho-alpha-D-ribose 1-diphosphate => Diphosphate + N-(5-Phospho-D-ribosyl)anthranilate in the cytosol. Anthranilate phosphoribosyltransferase (EC 2.4.2.18), encoded by WP_085027844.1 or WP_085030777.1.
- N-(5-Phospho-D-ribosyl)anthranilate => 1-(2-Carboxyphenylamino)-1-deoxy-D-ribulose 5-phosphate in the cytosol. Phosphoribosylanthranilate isomerase (irreversible) (EC 5.3.1.24), encoded by WP_085030775.1.
- 1-(2-Carboxyphenylamino)-1-deoxy-D-ribulose 5-phosphate + H+ => C'-(3-Indolyl)-glycerol 3-phosphate + CO2 + H2O in the cytosol. Indole-3-glycerol-phosphate synthase (EC 4.1.1.48), encoded by WP_085030776.1.
- C'-(3-Indolyl)-glycerol 3-phosphate + L-Serine => Glyceraldehyde 3-phosphate + H2O + L-Tryptophan in the cytosol. Tryptophan synthase (indoleglycerol phosphate) (EC 4.2.1.20), encoded by WP_085030773.1 and WP_085030774.1.
- 2-Oxoglutarate + L-Phenylalanine <=> L-Glutamate + Phenylpyruvate in the cytosol. Phenylalanine transaminase (EC 2.6.1.9), encoded by WP_085029044.1 or WP_085029726.1 or WP_085030208.1.
- 2-Oxoglutarate + L-Tyrosine <=> 3-(4-Hydroxyphenyl)pyruvate + L-Glutamate in the cytosol. Tyrosine transaminase (EC 2.6.1.1, 2.6.1.5, 2.6.1.57), encoded by WP_085029044.1 or WP_085029726.1 or WP_085030208.1.
- Chorismate => Prephenate in the cytosol. Chorismate mutase (EC 5.4.99.5), encoded by WP_085029252.1 or WP_085029412.1 or WP_085029725.1.
- NAD+ + Prephenate => 3-(4-Hydroxyphenyl)pyruvate + CO2 + NADH in the cytosol. Prephenate dehydrogenase (EC 1.3.1.12), encoded by WP_085029727.1.
- H+ + Prephenate => CO2 + H2O + Phenylpyruvate in the cytosol. Prephenate dehydratase (EC 4.2.1.91), encoded by WP_085029413.1.
- H+ + Indolepyruvate <=> CO2 + Indole 3 acetaldehyde in the cytosol. Indole 3 pyruvate decarboxylase (EC 4.1.1.74), no gene assigned.

Genes: WP_085027844.1, WP_085030777.1, WP_085028801.1, WP_085030772.1, WP_085030778.1, WP_085029252.1, WP_085029412.1, WP_085029725.1, WP_085029723.1, WP_085029547.1, WP_085029724.1, WP_085029559.1, WP_085030776.1, WP_085029044.1, WP_085029726.1, WP_085030208.1, WP_085029727.1, WP_085029413.1, WP_085030775.1, WP_085029728.1, WP_085029466.1, WP_085030773.1, WP_085030774.1

Subsystem: Tyrosine, Tryptophan, and Phenylalanine Metabolism